Folate metabolism in Bacillus clausii KSM K16
Subsystem of AGORA2 Bacillus clausii KSM K16, a genome-scale metabolic model of Bacillus clausii KSM K16, version 2.01. It holds 31 reactions and 26 genes.

1. 4-amino-4-deoxychorismate synthase (ADCS), EC 2.6.1.85
   chorismate + L-glutamine => 4-amino-4-deoxychorismate + L-glutamate  (cytosol)
   Genes: 66692.6.115_22.peg or 66692.6.116_21.peg

2. 4-aminobenzoate synthase (ADCL), EC 4.1.3.38
   4-amino-4-deoxychorismate => 4-Aminobenzoate + proton + Pyruvate  (cytosol)
   Genes: 66692.6.117.peg

3. dihydropteroate synthase (DHPS), EC 2.5.1.15
   2-Amino-4-hydroxy-6-hydroxymethyl-7,8-dihydropteridine + 4-Aminobenzoate => Dihydropteroate + Water  (cytosol)
   Genes: g.2880.peg.867

4. dihydrofolate synthase (DHFS), EC 6.3.2.12
   ATP + Dihydropteroate + L-glutamate => ADP + 7,8-Dihydrofolate + proton + hydrogenphosphate  (cytosol)
   Genes: 66692.6.2795_11_19.peg

5. dihydrofolate reductase (DHFOR2), EC 1.5.1.3
   7,8-Dihydrofolate + Nicotinamide adenine dinucleotide phosphate <=> Folate + Nicotinamide adenine dinucleotide phosphate - reduced  (cytosol)
   Genes: g.2880.peg.2002

6. Dihydrofolate Reductase (DHFR), EC 1.5.1.3
   7,8-Dihydrofolate + proton + Nicotinamide adenine dinucleotide phosphate - reduced <=> Nicotinamide adenine dinucleotide phosphate + 5,6,7,8-Tetrahydrofolate  (cytosol)
   Genes: 66692.6.118_16.peg or 66692.6.3152_12.peg

7. Folylpolyglutamate Synthetase (FPGS), EC 6.3.2.17
   ATP + 4 L-glutamate + 5,6,7,8-Tetrahydrofolate => pentaglutamyl folate (THF) + ADP + 3 Water + proton + hydrogenphosphate  (cytosol)
   Genes: 66692.3.peg.2626

8. TetrahydrofolateL-glutamate gamma-ligase (ADP-forming) (FPGS_tm), EC 6.3.2.17
   ATP + L-glutamate + 5,6,7,8-Tetrahydrofolate => ADP + proton + hydrogenphosphate + Tetrahydrofolyl-[Glu](2)  (cytosol)
   Genes: 66692.6.2795_11_19.peg

9. Glutamate formiminotransferase (EC 2.1.2.5) @ Glutamate formyltransferase (GLUFORT)
   5-Formiminotetrahydrofolate + L-glutamate <=> N-Formimidoyl-L-glutamate + proton + 5,6,7,8-Tetrahydrofolate  (cytosol)
   Genes: g.2880.peg.1608

10. Glycine Cleavage System (GLYCL), EC 2.1.2.10
   Glycine + Nicotinamide adenine dinucleotide + 5,6,7,8-Tetrahydrofolate => Carbon dioxide + 5,10-Methylenetetrahydrofolate + Nicotinamide adenine dinucleotide - reduced + Ammonium  (cytosol)
   Genes: g.2880.peg.786

11. methylenetetrahydrofolate reductase NADPH2 (METFR), EC 1.5.1.20
   5-Methyltetrahydrofolate + Nicotinamide adenine dinucleotide phosphate <=> 2 proton + 5,10-Methylenetetrahydrofolate + Nicotinamide adenine dinucleotide phosphate - reduced  (cytosol)
   Genes: g.2880.peg.1055

12. Methylenetetrahydrofolate Dehydrogenase (NADP) (MTHFD), EC 1.5.1.5
   5,10-Methylenetetrahydrofolate + Nicotinamide adenine dinucleotide phosphate <=> 5,10-Methenyltetrahydrofolate + Nicotinamide adenine dinucleotide phosphate - reduced  (cytosol)
   Genes: g.2880.peg.2532 and g.2880.peg.2532

13. aminomethyltransferase (FOMETR)
   5-formyltetrahydrofolate(2-) + proton <=> Water + 5,10-Methenyltetrahydrofolate  (cytosol)
   Genes: g.2880.peg.786

14. Methenyltetrahydrofolate Cyclohydrolase (MTHFC), EC 3.5.4.9
   Water + 5,10-Methenyltetrahydrofolate <=> 10-Formyltetrahydrofolate + proton  (cytosol)
   Genes: g.2880.peg.2532 and g.2880.peg.2532

15. Folylpolyglutamate Synthetase (10Fthf) (FPGS7), EC 6.3.2.17
   10-Formyltetrahydrofolate + ATP + 4 L-glutamate => 10-formyltetrahydrofolate-[Glu](5) + ADP + 3 Water + proton + hydrogenphosphate  (cytosol)
   Genes: g.2880.peg.1773 and g.2880.peg.1773

16. formyltetrahydrofolate deformylase (FTHFD), EC 3.5.1.10
   10-Formyltetrahydrofolate + Water => Formate + proton + 5,6,7,8-Tetrahydrofolate  (cytosol)
   Genes: g.2880.peg.2928

17. dihydropteroate synthase (DHPS2), EC 2.5.1.15
   4-Aminobenzoate + 6-hydroxymethyl-dihydropterin pyrophosphate => Dihydropteroate + Diphosphate  (cytosol)
   Genes: 66692.3.peg.1163

18. dihydropteroate synthase (FOLD3), EC 2.5.1.15
   2-Amino-4-hydroxy-6-hydroxymethyl-7,8-dihydropteridine diphosphate + 4-Aminobenzoate => Dihydropteroate + Diphosphate  (cytosol)
   Genes: 66692.6.118_16.peg

19. alkaline phosphatase (Dihydroneopterin) (AKP1), EC 3.1.3.1
   7,8-dihydroneopterin 3-triphosphate(4-) + 3 Water => Dihydroneopterin + 2 proton + 3 hydrogenphosphate  (cytosol)

20. dihydroneopterin aldolase (DHNPA), EC 4.1.2.25
   Dihydroneopterin => 2-Amino-4-hydroxy-6-hydroxymethyl-7,8-dihydropteridine + glycolaldehyde  (cytosol)
   Genes: 66692.6.119_7.peg

21. 2-amino-4-hydroxy-6-hydroxymethyldihydropteridine diphosphokinase (HPPK), EC 2.7.6.3
   2-Amino-4-hydroxy-6-hydroxymethyl-7,8-dihydropteridine + ATP => 2-Amino-4-hydroxy-6-hydroxymethyl-7,8-dihydropteridine diphosphate + AMP + proton  (cytosol)
   Genes: 66692.6.120.peg

22. dihydroneopterin aldolase (DHNPA2), EC 4.1.2.25
   Dihydroneopterin => 6-hydroxymethyl dihydropterin + glycolaldehyde  (cytosol)
   Genes: 66692.3.peg.1164

23. 6-hydroxymethyl-dihydropterin pyrophosphokinase (HPPK2), EC 2.7.6.3
   6-hydroxymethyl dihydropterin + ATP => 6-hydroxymethyl-dihydropterin pyrophosphate + AMP + proton  (cytosol)
   Genes: 66692.3.peg.1165

24. Meso-diaminopimelate D-dehydrogenase (DAPMDH), EC 1.4.1.16
   meso-2,6-Diaminoheptanedioate + Water + Nicotinamide adenine dinucleotide phosphate <=> proton + L-2-Amino-6-oxopimelate + Nicotinamide adenine dinucleotide phosphate - reduced + Ammonium  (cytosol)
   Genes: 66692.6.1916.peg

25. Dihydroneopterin triphosphate pyrophosphatase (DNTPPA), EC 3.6.1.-
   7,8-dihydroneopterin 3-triphosphate(4-) + Water => Dihydroneopterin monophosphate + proton + Diphosphate  (cytosol)

26. Dihydroneopterin monophosphate dephosphorylase (DNMPPA), EC 3.6.1.-
   Dihydroneopterin monophosphate + Water => Dihydroneopterin + hydrogenphosphate  (cytosol)

27. 5-Formethyltetrahydrofolate Cyclo-Ligase (FTHFCL), EC 6.3.3.2
   5-formyltetrahydrofolate(2-) + ATP => ADP + 5,10-Methenyltetrahydrofolate + hydrogenphosphate  (cytosol)
   Genes: g.2880.peg.272

28. GTP 7, 8-8, 9-Dihydrolase (r0120), EC 3.5.4.16
   GTP + Water => Formamidopyrimidine nucleoside triphosphate  (cytosol)
   Genes: g.2880.peg.1468 or (g.2880.peg.31 or g.2880.peg.557 or g.2880.peg.2654)

29. Formamidopyrimidine Nucleoside Triphosphate 7, 8-8, 9-Dihydrolase (r0775), EC 3.5.4.16
   Formamidopyrimidine nucleoside triphosphate + Water => 2,5-Diaminopyrimidine nucleoside triphosphate + Formate + proton  (cytosol)
   Genes: g.2880.peg.1468 or (g.2880.peg.31 or g.2880.peg.2654 or g.2880.peg.557)

30. GTP 7, 8-8, 9-Dihydrolase (r0777), EC 3.5.4.16
   2,5-Diaminopyrimidine nucleoside triphosphate => 2,5-Diamino-6-(5-triphosphoryl-3,4-trihydroxy-2-oxopentyl)- amino-4-oxopyrimidine  (cytosol)
   Genes: g.2880.peg.1468 or (g.2880.peg.31 or g.2880.peg.2654 or g.2880.peg.557)

31. 2-Amino-4-Hydroxy-6- (Erythro-1, 2, 3-Trihydroxypropyl) Dihydropteridine Triphosphate 7, 8-8, 9-Dihydrolase (r0708), EC 3.5.4.16
   7,8-dihydroneopterin 3-triphosphate(4-) + Water => 2,5-Diamino-6-(5-triphosphoryl-3,4-trihydroxy-2-oxopentyl)- amino-4-oxopyrimidine  (cytosol)
   Genes: g.2880.peg.1468 or (g.2880.peg.31 or g.2880.peg.557 or g.2880.peg.2654)